# ABC transporters - Mesomycoplasma hyopneumoniae 232
KEGG pathway mhy02010
Organism: Mesomycoplasma hyopneumoniae 232 (Prokaryotes > Bacteria > Mycoplasmatota > Mesomycoplasma)
Genes are placed on KEGG's reference pathway by orthology. The organism may not use every step.
Class: Environmental Information Processing > Membrane transport

Interactions and regulation (reference wiring, genes placed by orthology):
- Key: -> activation, -| inhibition, => induced expression, =| repressed expression, --- binding, -+- dissociation, ..> indirect effect, -/- lost interaction, ... state change.
- Orthophosphoric monoester is linked to the complex of mhp372 [phnC] + mhp373 [phnE] + mhp371 [phnD] (relation type not given)
- Spermidine/Putrescine is linked to the complex of potA + potB + potC + mhp556 [potD] (relation type not given)
- Maltose/Maltodextrin is linked to potA/gtsA (relation type not given)
- Galactose oligosaccharide/Cyclomaltodextrin/Maltodextrin is linked to potA/gtsA (relation type not given)
- Melibiose/Raffinose/Isomaltotriose is linked to potA/gtsA (relation type not given)
- Mannitol/D-Sorbitol is linked to potA/gtsA (relation type not given)
- Sucrose/Maltose/alpha,alpha-Trehalose is linked to potA/gtsA (relation type not given)
- Oligopeptide is linked to the complex of oppF + oppD + oppC + oppB + mhp164 [oppA] (relation type not given)
- Cellobiose is linked to potA/gtsA (relation type not given)
- alpha-1,5-L-Arabinobiose/alpha-1,5-L-Arabinotriose/alpha-1,5-L-Arabinotetraose is linked to potA/gtsA (relation type not given)
- Chitobiose is linked to potA/gtsA (relation type not given)
- D-Glucose/D-Mannose is linked to potA/gtsA (relation type not given)
- Adenosine/Inosine/Uridine is linked to the complex of mhp623 [bmpA] + mhp626 [nupC] + mglA + mhp625 [nupB] (relation type not given)
- AI-2/D-Ribose/D-Xylose is linked to the complex of rbsA + rbsC + mhp145 [rbsB] (relation type not given)
- Biotin is linked to the complex of mhp114 [ecfT] + mhp116 [ecfA1] + mhp115 [ecfA2] (relation type not given)

Genes:
- mhp372: phosphonate transport system ATP-binding protein [K02041; EC 7.3.2.2]
- mhp373: phosphonate transport system permease protein [K02042]
- mhp371: phosphonate transport system substrate-binding protein [K02044]
- mhp623: basic membrane protein A and related proteins [K07335]
- potA (mhp380): multiple sugar transport system ATP-binding protein [K10112; EC 7.5.2.-]
- gtsA (mhp391): multiple sugar transport system ATP-binding protein [K10112; EC 7.5.2.-]
- mhp145: ribose transport system substrate-binding protein [K10439]
- rbsC (mhp146): ribose transport system permease protein [K10440]
- rbsA (mhp147): ribose transport system ATP-binding protein [K10441; EC 7.5.2.7]
- P46 (mhp511): putative multiple sugar transport system substrate-binding protein [K10546]
- mhp513: putative multiple sugar transport system permease protein [K10547]
- mhp512: putative multiple sugar transport system ATP-binding protein [K10548; EC 7.5.2.-]
- oppF (mhp166): oligopeptide transport system ATP-binding protein [K10823]
- oppF (mhp498): oligopeptide transport system ATP-binding protein [K10823]
- mhp556: spermidine/putrescine transport system substrate-binding protein [K11069]
- potC (mhp557): spermidine/putrescine transport system permease protein [K11070]
- potB (mhp558): spermidine/putrescine transport system permease protein [K11071]
- potA (mhp559): spermidine/putrescine transport system ATP-binding protein [K11072; EC 7.6.2.11]
- mhp164: oligopeptide transport system substrate-binding protein [K15580]
- oppB (mhp169): oligopeptide transport system permease protein [K15581]
- oppB (mhp501): oligopeptide transport system permease protein [K15581]
- oppC (mhp168): oligopeptide transport system permease protein [K15582]
- oppC (mhp500): oligopeptide transport system permease protein [K15582]
- oppD (mhp167): oligopeptide transport system ATP-binding protein [K15583]
- oppD (mhp499): oligopeptide transport system ATP-binding protein [K15583]
- mhp114: energy-coupling factor transport system permease protein [K16785]
- mhp116: energy-coupling factor transport system ATP-binding protein [K16786; EC 7.-.-.-]
- mhp115: energy-coupling factor transport system ATP-binding protein [K16787; EC 7.-.-.-]
- mhp625: general nucleoside transport system permease protein [K23535]
- mhp626: general nucleoside transport system permease protein [K23536]
- mglA (mhp624): general nucleoside transport system ATP-binding protein [K23537]
